Cationic antimicrobial peptide (CAMP) resistance - Microcystis ichthyoblabe
KEGG pathway micd01503
Organism: Microcystis ichthyoblabe (Prokaryotes > Bacteria > Cyanobacteriota > Microcystis)
Genes are placed on KEGG's reference pathway by orthology. The organism may not use every step.
Only part of this genome's gene assignments is listed here.
Class: Human Diseases > Drug resistance: antimicrobial

[Interactions and regulation (reference wiring, genes placed by orthology)]
  lpxA activates KDO2-lipid A.

[Genes]
  lpxA (ACQY1Y_06925): UDP-N-acetylglucosamine acyltransferase [K00677; EC 2.3.1.129]
